Cell cycle organisation > cytokinesis > endoplasmic reticulum (ER) reorganisation
Micromonas commoda, MapMan bin assignment (PLAZA 5.0)

Identifier: 13.4.5
Parent bin: Cell cycle organisation > cytokinesis
Child terms with annotated genes: Cell cycle organisation > cytokinesis > endoplasmic reticulum (ER) reorganisation > ER tubulae formation factor (RHD3/RL) (1); Cell cycle organisation > cytokinesis > endoplasmic reticulum (ER) reorganisation > ER body formation factor (NAIP) (1)

Cell cycle organisation > cytokinesis > endoplasmic reticulum (ER) reorganisation > ER tubulae formation factor (RHD3/RL) (1):
- MCO13G559

Cell cycle organisation > cytokinesis > endoplasmic reticulum (ER) reorganisation > ER body formation factor (NAIP) (1):
MCO07G421
